A KEGG organism pathway
Organism: Dyella jiangningensis (Prokaryotes > Bacteria > other Gammaproteobacteria > Dyella)
The steps and any description are KEGG's general ones. This genome's genes are matched to them by orthology.

Reactions:
  Palmitoyl-CoA => Hexadecanoic acid. Palmitoyl-CoA + H2O <=> CoA + Hexadecanoic acid (R01274, EC 3.1.2.2, 3.1.2.20, 3.1.2.-). Catalysed by acyl-CoA thioesterase I: CH75_02265; acyl-CoA thioesterase II: CH75_13245.
  Stearoyl-CoA => Oleoyl-CoA. Stearoyl-CoA + 2 Ferrocytochrome b5 + Oxygen + 2 H+ <=> Oleoyl-CoA + 2 Ferricytochrome b5 + 2 H2O (R02222, EC 1.14.19.1). Catalysed by stearoyl-CoA desaturase (Delta-9 desaturase): CH75_18865, CH75_08485.
  Palmitoyl-CoA => Palmitoleoyl-CoA. Palmitoyl-CoA + 2 Ferrocytochrome b5 + Oxygen + 2 H+ <=> Palmitoleoyl-CoA + 2 Ferricytochrome b5 + 2 H2O (R12173, EC 1.14.19.1). Catalysed by stearoyl-CoA desaturase (Delta-9 desaturase): CH75_18865, CH75_08485.

The pathway described above: Biosynthesis of unsaturated fatty acids - Dyella jiangningensis
KEGG pathway dji01040
Class: Metabolism > Lipid metabolism
